L-isoleucine biosynthesis in Methylobacillus rhizosphaerae

Class: Amino-acid biosynthesis. Proteins placed by automatic annotation (unreviewed entries).

Sub-pathway: 2-oxobutanoate from L-threonine
Step 1 of 1: threonine ammonia-lyase (EC 4.3.1.19). Genes: ilvA (SAMN05192560_0065, A0A238XNA9)
  L-threonine = 2-oxobutanoate + NH4(+) [RHEA:22108]

Sub-pathway: L-isoleucine from 2-oxobutanoate
Step 1 of 4: acetolactate synthase (EC 2.2.1.6). Genes: SAMN05192560_0422 (A0A238Y3V4), SAMN05192560_0421 (A0A238Y551)
  2 pyruvate + H(+) = (2S)-2-acetolactate + CO2 [RHEA:25249]
Step 2 of 4: ketol-acid reductoisomerase (NADP(+)) (EC 1.1.1.86); ketol-acid reductoisomerase [NAD(P)(+)] (EC 1.1.1.383). Genes: ilvC (SAMN05192560_0420, A0A238Y468)
  (2R)-2,3-dihydroxy-3-methylbutanoate + NADP(+) = (2S)-2-acetolactate + NADPH + H(+) [RHEA:22068]
  (2R,3R)-2,3-dihydroxy-3-methylpentanoate + NADP(+) = (S)-2-ethyl-2-hydroxy-3-oxobutanoate + NADPH + H(+) [RHEA:13493]
Step 3 of 4: dihydroxy-acid dehydratase (EC 4.2.1.9). Genes: ilvD (SAMN05192560_1696, A0A239A5M5)
  (2R)-2,3-dihydroxy-3-methylbutanoate = 3-methyl-2-oxobutanoate + H2O [RHEA:24809]
  (2R,3R)-2,3-dihydroxy-3-methylpentanoate = (S)-3-methyl-2-oxopentanoate + H2O [RHEA:27694]
Step 4 of 4: branched-chain-amino-acid transaminase (EC 2.6.1.42). Genes: ilvE (SAMN05192560_1777, A0A239ABI1)
  L-leucine + 2-oxoglutarate = 4-methyl-2-oxopentanoate + L-glutamate [RHEA:18321]
  L-valine + 2-oxoglutarate = 3-methyl-2-oxobutanoate + L-glutamate [RHEA:24813]
  L-isoleucine + 2-oxoglutarate = (S)-3-methyl-2-oxopentanoate + L-glutamate [RHEA:24801]
